TCA cycle in Pseudobdellovibrio exovorus JSS

Genome GCF_000348725.1 (Bdellovibrionota); 11 of 16 orthologous groups present.

- GltA, Citrate synthase (COG0372; EC 2.3.3.16): A11Q_RS04810 (WP_015469664.1, 388 aa), A11Q_RS10595 (WP_015470808.1, 378 aa)
  oxaloacetate + acetyl-CoA + H2O = citrate + CoA + H(+)
- AcnA, Aconitase A (COG1048; EC 4.2.1.3): A11Q_RS01650 (WP_015469041.1, 894 aa), A11Q_RS09220 (WP_015470539.1, 752 aa)
  citrate = D-threo-isocitrate
- Icd, Isocitrate dehydrogenase (COG0538; EC 1.1.1.42): A11Q_RS02360 (WP_015469184.1, 408 aa)
  D-threo-isocitrate + NADP(+) = 2-oxoglutarate + CO2 + NADPH
- LeuB, Isocitrate dehydrogenase (COG0473; EC 1.1.1.42): A11Q_RS08295 (WP_041575938.1, 333 aa)
  D-threo-isocitrate + NADP(+) = 2-oxoglutarate + CO2 + NADPH
- SucA, 2-oxoglutarate dehydrogenase complex, dehydrogenase (E1) component (COG0567; EC 1.2.4.2): A11Q_RS09130 (WP_275401416.1, 909 aa)
  N(6)-[(R)-lipoyl]-L-lysyl-[protein] + 2-oxoglutarate + H(+) = N(6)-[(R)-S(8)-succinyldihydrolipoyl]-L-lysyl-[protein] + CO2
- SucD, Succinyl-CoA synthetase, alpha subunit (COG0074; EC 6.2.1.5): A11Q_RS12650 (WP_015471218.1, 289 aa)
  succinate + ATP + CoA = succinyl-CoA + ADP + phosphate
- SucC, Succinyl-CoA synthetase, beta subunit (COG0045; EC 6.2.1.5): A11Q_RS12645 (WP_015471217.1, 387 aa)
  succinate + ATP + CoA = succinyl-CoA + ADP + phosphate
- SdhA, Succinate dehydrogenase, flavoprotein subunit (COG1053; EC 1.3.5.1): A11Q_RS00100 (WP_015468730.1, 638 aa)
  a quinone + succinate = fumarate + a quinol
- SdhB/FrdB, Succinate dehydrogenase, Fe-S protein subunit (COG0479; EC 1.3.5.1): A11Q_RS00105 (WP_015468731.1, 263 aa)
  a quinone + succinate = fumarate + a quinol
- FumC, Fumarase hydratase, class II (COG0114; EC 4.2.1.2): A11Q_RS08160 (WP_015470331.1, 464 aa)
  (S)-malate = fumarate + H2O
- Mdh, Malate dehydrogenase (COG0039; EC 1.1.1.37): A11Q_RS12640 (WP_015471216.1, 314 aa)
  (S)-malate + NAD(+) = oxaloacetate + NADH + H(+)
Not found in this genome: AcnB (COG1049), IcdM (COG2838), TtdA (COG1951), FumA (COG1838), AllD (COG2055)
